# Sulfur metabolism - Escherichia fergusonii
KEGG pathway efe00920
Organism: Escherichia fergusonii (Prokaryotes > Bacteria > Enterobacteria > Escherichia)
Derived from the reference map by orthology, which does not show that the pathway is active here.
Class: Metabolism > Energy metabolism

Sulfur is an essential element for life and the metabolism of organic sulfur compounds plays an important role in the global sulfur cycle. Sulfur occurs in various oxidation states ranging from +6 in sulfate to -2 in sulfide (H2S). Sulfate reduction can occur in both an energy consuming assimilatory pathway and an energy producing dissimilatory pathway. The assimilatory pathway, which is found in a wide range of organisms, produces reduced sulfur compounds for the biosynthesis of S-containing amino acids and does not lead to direct excretion of sulfide. In the dissimilatory pathway, which is restricted to obligatory anaerobic bacterial and archaeal lineages, sulfate (or sulfur) is the terminal electron acceptor of the respiratory chain producing large quantities of inorganic sulfide. Both pathways start from the activation of sulfate by reaction with ATP to form adenylyl sulfate (APS). In the assimilatory pathway APS is converted to 3'-phosphoadenylyl sulfate (PAPS) and then reduced to sulfite, and sulfite is further reduced to sulfide by the assimilatory sulfite reductase. In the dissimilatory pathway APS is directly reduced to sulfite, and sulfite is further reduced to sulfide by the dissimilatory sulfite reductase. The capacity for oxidation of sulfur is quite widespread among bacteria and archaea, comprising phototrophs and chemolithoautotrophs. The SOX (sulfur-oxidation) system is a well-known sulfur oxidation pathway and is found in both photosynthetic and non-photosynthetic sulfur-oxidizing bacteria. Green sulfur bacteria and purple sulfur bacteria carry out anoxygenic photosynthesis with reduced sulfur compounds such as sulfide and elemental sulfur, as well as thiosulfate (in some species with the SOX system), as the electron donor for photoautotrophic growth. In some chemolithoautotrophic sulfur oxidizers (such as Thiobacillus denitrificans), it has been suggested that dissimilatory sulfur reduction enzymes operate in the reverse direction, forming a sulfur oxidation pathway from sulfite to APS and then to sulfate.

## Assimilatory sulfate reduction, sulfate => H2S (module M00176, complete in this genome)
Step 1: Sulfate <=> Adenylyl sulfate. ATP + Sulfate <=> Diphosphate + Adenylyl sulfate (R00529, EC 2.7.7.4). Catalysed by sulfate adenylyltransferase subunit 1: cysN (EFER_0316); sulfate adenylyltransferase subunit 2: cysD (EFER_0315).
Step 2: Adenylyl sulfate => 3'-Phosphoadenylyl sulfate. ATP + Adenylyl sulfate <=> ADP + 3'-Phosphoadenylyl sulfate (R00509, EC 2.7.1.25). Catalysed by adenylylsulfate kinase: cysC (EFER_0317).
Step 3: 3'-Phosphoadenylyl sulfate => Sulfite. Thioredoxin + 3'-Phosphoadenylyl sulfate <=> Thioredoxin disulfide + Sulfite + Adenosine 3',5'-bisphosphate (R02021, EC 1.8.4.8). Catalysed by phosphoadenosine phosphosulfate reductase: cysH (EFER_0300).
Step 4: Sulfite <=> Hydrogen sulfide. Hydrogen sulfide + 3 NADP+ + 3 H2O <=> Sulfite + 3 NADPH + 3 H+ (R00858, EC 1.8.1.2). Catalysed by sulfite reductase (NADPH) flavoprotein alpha-component: cysJ (EFER_0298); sulfite reductase (NADPH) hemoprotein beta-component: cysI (EFER_0299).

## Cysteine biosynthesis, serine => cysteine (module M00021, complete in this genome)
Step 1: L-Serine => O-Acetyl-L-serine. L-Serine + Acetyl-CoA <=> O-Acetyl-L-serine + CoA (R00586, EC 2.3.1.30). Catalysed by serine O-acetyltransferase: cysE (EFER_3601).
Step 2: O-Acetyl-L-serine + Hydrogen sulfide => L-Cysteine. O-Acetyl-L-serine + Hydrogen sulfide <=> L-Cysteine + Acetate (R00897, EC 2.5.1.47). Catalysed by cysteine synthase: cysK (EFER_0759).

## Further reactions
- 3'-Phosphoadenylyl sulfate => Adenylyl sulfate. 3'-Phosphoadenylyl sulfate + H2O <=> Adenylyl sulfate + Orthophosphate (R00508, EC 3.1.3.7). Catalysed by 3'(2'), 5'-bisphosphate nucleotidase: cysQ (EFER_4274).
- O-Succinyl-L-homoserine + Hydrogen sulfide => Succinate + L-Homocysteine. O-Succinyl-L-homoserine + Hydrogen sulfide <=> L-Homocysteine + Succinate (R01288, EC 2.5.1.48). Catalysed by cystathionine gamma-synthase: metB (EFER_3832).
- Dimethyl sulfoxide => Dimethyl sulfide. Dimethyl sulfide + Menaquinone + H2O <=> Dimethyl sulfoxide + Menaquinol (R09501, EC 1.8.5.3). Catalysed by anaerobic dimethyl sulfoxide reductase subunit A: dmsA (EFER_4181); anaerobic dimethyl sulfoxide reductase subunit B: EFER_4182; anaerobic dimethyl sulfoxide reductase subunit C: EFER_4183.
- Thiosulfate => Sulfite. Thiosulfate + Cyanide ion <=> Sulfite + Thiocyanate (R01931, EC 2.8.1.1). Catalysed by thiosulfate/3-mercaptopyruvate sulfurtransferase: sseA (EFER_0651); thiosulfate sulfurtransferase: glpE (EFER_3393).
- L-Homoserine => O-Succinyl-L-homoserine. Succinyl-CoA + L-Homoserine <=> CoA + O-Succinyl-L-homoserine (R01777, EC 2.3.1.46). Catalysed by homoserine O-succinyltransferase/O-acetyltransferase: metA (EFER_4066).
- Taurine => Sulfite. Taurine + 2-Oxoglutarate + Oxygen <=> Sulfite + Aminoacetaldehyde + Succinate + CO2 (R05320, EC 1.14.11.17). Catalysed by taurine dioxygenase: tauD (EFER_2651).
- Alkanesulfonate => Sulfite. Alkanesulfonate + Reduced FMN + Oxygen <=> Aldehyde + FMN + Sulfite + H2O (R07210, EC 1.14.14.5). Catalysed by FMN reductase: ssuE (EFER_1081); alkanesulfonate monooxygenase: ssuD (EFER_1079).
- Methanesulfonic acid => Sulfite. Methanesulfonic acid + Reduced FMN + Oxygen <=> FMN + Sulfite + H2O + Formaldehyde (R10206, EC 1.14.14.34, 1.14.14.5). Catalysed by FMN reductase: ssuE; alkanesulfonate monooxygenase: ssuD.

## Other genes on the map
- cysP (EFER_0748): thiosulfate transporter subunit; periplasmic-binding component of ABC superfamily [K02048]
- sbp (EFER_3856): sulfate transporter subunit; periplasmic-binding component of ABC superfamily [K23163]
- cysU (EFER_0749): sulfate/thiosulfate transporter subunit; membrane component of ABC superfamily [K02046]
- cysW (EFER_0750): sulfate/thiosulfate transporter subunit; membrane component of ABC superfamily [K02047]
- cysA (EFER_0751): sulfate/thiosulfate transporter subunit; ATP-binding component of ABC superfamily [K02045; EC 7.3.2.3]
- tauA (EFER_2654): taurine transporter subunit; periplasmic-binding component of ABC superfamily [K15551]
- tauC (EFER_2652): taurine transporter subunit; membrane component of ABC superfamily [K15552]
- tauB (EFER_2653): taurine transporter subunit; ATP-binding component of ABC superfamily [K10831; EC 7.6.2.7]
- ssuA (EFER_1080): alkanesulfonate transporter subunit; periplasmic-binding component of ABC superfamily [K15553]
- ssuC (EFER_1078): alkanesulfonate transporter subunit; membrane component of ABC superfamily [K15554]
- ssuB (EFER_1077): alkanesulfonate transporter subunit; ATP-binding component of ABC superfamily [K15555; EC 7.6.2.14]

## Modules complete in this genome
- Cysteine biosynthesis, serine => cysteine (M00021)
- Assimilatory sulfate reduction, sulfate => H2S (M00176)
